Organism: Latilactobacillus sakei subsp. sakei 23K. Proteins placed by automatic annotation (unreviewed entries).

Sub-pathway: (S)-3-hydroxy-3-methylglutaryl-CoA from (R)-mevalonate
Step 1 of 1: hydroxymethylglutaryl-CoA reductase (EC 1.1.1.88). Genes: mvaA (LCA_1485, Q38VJ6)
  (R)-mevalonate + 2 NAD(+) + CoA = (3S)-3-hydroxy-3-methylglutaryl-CoA + 2 NADH + 2 H(+) [RHEA:14833]

Pathway: (R)-mevalonate degradation (metabolic intermediate metabolism) in Latilactobacillus sakei subsp. sakei 23K.
